A KEGG organism pathway
Organism: Francisella noatunensis subsp. noatunensis (Prokaryotes > Bacteria > other Gammaproteobacteria > Francisella)
The steps and any description are KEGG's general ones. This genome's genes are matched to them by orthology.

Reactions
* Phenylpyruvate <=> L-Phenylalanine. L-Phenylalanine + 2-Oxoglutarate <=> Phenylpyruvate + L-Glutamate (R00694, EC 2.6.1.1, 2.6.1.9). Catalysed by aspartate aminotransferase: FSC774_01515, FSC774_07100; histidinol-phosphate aminotransferase: hisC (FSC774_03025).
* L-Phenylalanine => 2-Phenylacetamide. L-Phenylalanine + Oxygen <=> 2-Phenylacetamide + CO2 (R00698, EC 1.11.1.21). Catalysed by catalase-peroxidase: katG (FSC774_01790).

This pathway is Phenylalanine metabolism - Francisella noatunensis subsp. noatunensis.
KEGG pathway fnn00360
Class: Metabolism > Amino acid metabolism
